Organism: Miscanthus sinensis
Source: MapMan bin assignment (PLAZA 5.0)

Genes assigned to this bin (5):
Misin04G084000, Misin02G395100, Misin03G063500, Misin03G356700, Misin01G413600

MapMan bin: Solute transport > carrier-mediated transport > APC superfamily > aromatic amino acid transporter (HAAAP)
Identifier: 24.2.3.8
Parent bin: Solute transport > carrier-mediated transport > APC superfamily
